Transport reactions in Capra hircus (part 9 of 20)
Subsystem of 9925 (GEMsforTrophicLevels), a genome-scale metabolic model of Capra hircus. It holds 4160 reactions and 635 genes.

reaction | equation | compartment | EC | gene rule | PMID
HMR_6270 | prostaglandin F1alpha [cytosol] <-> prostaglandin F1alpha [extracellular] | several | - | LOC102189282 or LOC102190857 | 12883891, 12856180, 11023036, 1554704, 18021224, 4553030, 793184, 8725559, 8781017, 12739169
HMR_6248 | estrone 3-sulfate [extracellular] -> estrone 3-sulfate [cytosol] | several | - | SLCO2B1 | 12883891, 12856180, 11023036, 1554704, 18021224, 4553030, 793184, 8725559, 8781017, 12739169
HMR_7946 | estrone 3-sulfate [extracellular] + 2 Na+ [extracellular] -> estrone 3-sulfate [cytosol] + 2 Na+ [cytosol] | several | - | SLC10A2 or SLC10A1 | -
HMR_5443 | ATP [cytosol] + glutathionyl-leukotriene C4 [cytosol] + H2O [cytosol] -> ADP [cytosol] + glutathionyl-leukotriene C4 [extracellular] + H+ [cytosol] + Pi [cytosol] | several | - | ABCC5 | -
HMR_8943 | arachidonate [extracellular] + Na+ [extracellular] -> arachidonate [cytosol] + Na+ [cytosol] | several | 6.2.1.- | SLC27A3 or SLC27A6 or SLC27A4 or SLC27A1 | -
ARACHDFATPtc: Arachidonate (N-C18:1) Transport by FATP | arachidonate [extracellular] + ATP [cytosol] + CoA [cytosol] -> AMP [cytosol] + arachidonyl-CoA [cytosol] + PPi [cytosol] | several | - | SLC27A4 or SLC27A1 | -
HMR_3014 | arachidonyl-CoA [cytosol] + ATP [cytosol] + H2O [cytosol] -> ADP [cytosol] + arachidonyl-CoA [peroxisome] + H+ [cytosol] + Pi [cytosol] | several | - | L1CAM or PDZD4 or SRPK3 or PNCK or SSR4 or PLXNB3 or BCAP31 or DUSP9 or IDH3G or ABCD1 or SLC6A8 | 18619829
ARACHDCOAtx: Fatty Acid Intracellular Transport | arachidonyl-CoA [cytosol] <-> arachidonyl-CoA [peroxisome] | several | 2.3.1.21 | - | -
HMR_8660 | cholate [extracellular] + 2 Na+ [extracellular] -> cholate [cytosol] + 2 Na+ [cytosol] | several | - | SLC10A2 or SLC10A1 | -
HMR_1666: Cholate Coenzyme A Ligase | cholate [mitochondria] -> cholate [cytosol] | several | 6.2.1.7 | SLC27A5 or SLC27A2 | 12543708
HMR_1679 | 5beta-cholestane-3alpha,7alpha-diol [cytosol] <-> 5beta-cholestane-3alpha,7alpha-diol [mitochondria] | several | - | - | 12543708
HMR_1694 | 3alpha,7alpha-dihydroxy-5beta-cholestanate [cytosol] <-> 3alpha,7alpha-dihydroxy-5beta-cholestanate [mitochondria] | several | 2.3.1.176, 2.3.1.16 | ACAA1 or MYO5B or ACAA2 or HADHB | 12543708
DHCHOLESTANATEtm: Lipid, Flip-Flop Intracellular Transport | 3alpha,7alpha-dihydroxy-5beta-cholestanate [mitochondria] <-> 3alpha,7alpha-dihydroxy-5beta-cholestanate [peroxisome] | several | 4.1.1.34 | - | 12840657
HMR_1695 | 3alpha,7alpha-dihydroxy-5beta-cholestanate [cytosol] <-> 3alpha,7alpha-dihydroxy-5beta-cholestanate [endoplasmic reticulum] | several | - | - | 12543708
HMR_1696 | 3alpha,7alpha-dihydroxy-5beta-cholestanate [cytosol] + ATP [cytosol] + H2O [cytosol] -> 3alpha,7alpha-dihydroxy-5beta-cholestanate [peroxisome] + ADP [cytosol] + H+ [cytosol] + Pi [cytosol] | several | - | ABCD3 | 17173541
HMR_1701: HMR 1701 | 25(R)DHCA-CoA [cytosol] <-> 25(R)DHCA-CoA [peroxisome] | several | - | - | 12543708
HMR_1702 | 25(R)DHCA-CoA [endoplasmic reticulum] + 2 ATP [endoplasmic reticulum] + 2 H2O [endoplasmic reticulum] -> 25(R)DHCA-CoA [peroxisome] + 2 ADP [endoplasmic reticulum] + 2 H+ [endoplasmic reticulum] + 2 Pi [endoplasmic reticulum] | several | - | - | 12543708, 17034878
HMR_1717 | chenodeoxycholoyl-CoA [cytosol] <-> chenodeoxycholoyl-CoA [peroxisome] | several | - | - | 10884298, 6469982
HMR_1725 | chenodeoxycholoyl-CoA [cytosol] <-> chenodeoxycholoyl-CoA [endoplasmic reticulum] | several | - | - | 10884298, 6469982
HMR_1744: HMR 1744 | 5beta-cholestan-3alpha,7alpha,12alpha,24(S)-tetrol [cytosol] -> 5beta-cholestan-3alpha,7alpha,12alpha,24(S)-tetrol [mitochondria] | several | - | - | 12543708
HMR_1745: HMR 1745 | 5beta-cholestan-3alpha,7alpha,24(S)-triol [cytosol] -> 5beta-cholestan-3alpha,7alpha,24(S)-triol [mitochondria] | several | - | - | 12543708
HMR_1752: HMR 1752 | tetraHCA [mitochondria] -> tetraHCA [cytosol] | several | - | - | 12543708
HMR_1753: HMR 1753 | 3,7,24THCA [mitochondria] -> 3,7,24THCA [cytosol] | several | - | - | 12543708
HMR_1758: HMR 1758 | 25(R)TetraHCA-CoA [cytosol] -> 25(R)TetraHCA-CoA [peroxisome] | several | - | - | 12543708
HMR_1759: HMR 1759 | 3,7,24THCA-CoA [cytosol] -> 3,7,24THCA-CoA [peroxisome] | several | - | - | 12543708
HMR_1764: HMR 1764 | 27-hydroxycholesterol [cytosol] <-> 27-hydroxycholesterol [mitochondria] | several | - | - | -
HMR_1772 | 5beta-cholestane-3alpha,7alpha,12alpha,26-tetrol [cytosol] <-> 5beta-cholestane-3alpha,7alpha,12alpha,26-tetrol [mitochondria] | several | - | - | 12543708
HMR_1774 | 5beta-cholestane-3alpha,7alpha,26-triol [cytosol] -> 5beta-cholestane-3alpha,7alpha,26-triol [mitochondria] | several | - | - | 12543708
HMR_1854 | chenodiol [cytosol] <-> chenodiol [endoplasmic reticulum] | several | - | - | 15975683
HMR_1857 | 2 ATP [peroxisome] + 2 H2O [peroxisome] + taurocholate [peroxisome] -> 2 ADP [peroxisome] + 2 H+ [peroxisome] + 2 Pi [peroxisome] + taurocholate [extracellular] | several | - | - | 12663868, 14716480, 15209530, 15297262, 1599411, 17416343, 9068608
HMR_1855 | Na+ [extracellular] + taurocholate [extracellular] -> Na+ [cytosol] + taurocholate [cytosol] | several | - | SLC10A1 | 6469982
TCHOLAte: Bile Acid Intracellular Transport | taurocholate [extracellular] <-> taurocholate [cytosol] | several | 6.2.1.5 | - | -
TCHOLAtx: Bile Acid Intracellular Transport | taurocholate [peroxisome] <-> taurocholate [cytosol] | several | 3.2.1.26 | - | -
HMR_1861 | 2 ATP [peroxisome] + 2 H2O [peroxisome] + taurochenodeoxycholate [peroxisome] -> 2 ADP [peroxisome] + 2 H+ [peroxisome] + 2 Pi [peroxisome] + taurochenodeoxycholate [extracellular] | several | - | - | 15297262, 17416343
TDCHOLAte: Bile Acid Intracellular Transport | taurochenodeoxycholate [extracellular] <-> taurochenodeoxycholate [cytosol] | several | 4.2.1.17 | - | -
TDCHOLAtx: Bile Acid Intracellular Transport | taurochenodeoxycholate [peroxisome] <-> taurochenodeoxycholate [cytosol] | several | - | - | -
HMR_4271 | NADH [mitochondria] + NADP+ [mitochondria] + H+ [inner mitochondria] -> H+ [mitochondria] + NAD+ [mitochondria] + NADPH [mitochondria] | several | 1.6.1.1, 1.6.1.2 | NNT | 10216162, 12223207
HMR_9585 | H+ [cytosol] + quinidine [extracellular] -> H+ [extracellular] + quinidine [cytosol] | several | - | SLC67A1 | -
HMR_9586 | Mg2+ [extracellular] -> Mg2+ [cytosol] | several | - | SLC41A2 or SLC41A1 | -
HMR_9587 | Cu2+ [extracellular] -> Cu2+ [cytosol] | several | - | SLC31A1 | -
HMR_0004 | 1-acylglycerol-chylomicron pool [extracellular] -> 1-acylglycerol-chylomicron pool [cytosol] | several | - | - | -
HMR_0015: HMR 0015 | NEFA blood pool in -> 0.0048 (10Z)-heptadecenoic acid + 0.0016 (11Z,14Z)-eicosadienoic acid + 0.0016 (11Z,14Z,17Z)-eicosatrienoic acid + 0.0001 (13Z)-eicosenoic acid + 0.0001 (13Z)-octadecenoic acid + 0.0001 (13Z,16Z)-docosadienoic acid + 0.0001 (4Z,7Z,10Z,13Z,16Z)-DPA + 0.0001 (6Z,9Z)-octadecadienoic acid + 0.0001 (6Z,9Z,12Z,15Z,18Z)-TPA + 0.0001 (6Z,9Z,12Z,15Z,18Z,21Z)-THA + 0.0001 (7Z)-octadecenoic acid + 0.0001 (7Z)-tetradecenoic acid + 0.0001 (9E)-tetradecenoic acid + 0.0001 (9Z,12Z,15Z,18Z)-TTA + 0.0001 (9Z,12Z,15Z,18Z,21Z)-TPA + 0.0001 10,13,16,19-docosatetraenoic acid + 0.0001 10,13,16-docosatriynoic acid + 0.0001 12,15,18,21-tetracosatetraenoic acid + 0.0001 13,16,19-docosatrienoic acid + 0.0001 7-palmitoleic acid + 0.0001 8,11-eicosadienoic acid + 0.0001 9-eicosenoic acid + 0.0001 9-heptadecylenic acid + 0.0017 adrenic acid + 0.0137 arachidonate + 0.0007 behenic acid + 0.0005 cerotic acid + 0.0001 cis-cetoleic acid + 0.0002 cis-erucic acid + 0.0001 cis-gondoic acid + 0.0001 cis-vaccenic acid + 0.0046 DHA + 0.0025 dihomo-gamma-linolenate + 0.0019 DPA + 0.0011 eicosanoate + 0.0001 elaidate + 0.002 EPA + 0.0048 gamma-linolenate + 0.0001 henicosanoic acid + 0.0034 lauric acid + 0.0012 lignocerate + 0.071 linoleate + 0.0005 linolenate + 0.0056 margaric acid + 0.0005 mead acid + 0.0283 myristic acid + 0.0003 nervonic acid + 0.0001 nonadecylic acid + 0.3746 oleate + 0.0001 omega-3-arachidonic acid + 0.2949 palmitate + 0.0686 palmitolate + 0.003 pentadecylic acid + 0.0001 physeteric acid + 0.1031 stearate + 0.0001 stearidonic acid + 0.0002 tricosanoic acid + 0.0001 tridecylic acid + 0.0001 ximenic acid | extracellular | - | - | -
HMR_0240: HMR 0240 | (10Z)-heptadecenoic acid [extracellular] -> (10Z)-heptadecenoic acid [cytosol] | several | - | LOC100861279 or FABP6 or ENSCHIG00000013216 or LOC100860959 or FABP9 or FABP3 or FABP1 or LOC108633303 or FABP2 or ENSCHIG00000022320 or SLC27A3 or LOC102183983 or FABP7 or SLC27A6 or CD36 or SLC27A4 or SLC27A1 | -
HMR_0243: HMR 0243 | (10Z)-heptadecenoic acid [cytosol] + ATP [cytosol] + H2O [cytosol] -> (10Z)-heptadecenoic acid [extracellular] + ADP [cytosol] + H+ [cytosol] + Pi [cytosol] | several | - | ABCA1 | -
HMR_0428: HMR 0428 | (11Z,14Z)-eicosadienoic acid [extracellular] -> (11Z,14Z)-eicosadienoic acid [cytosol] | several | - | LOC100861279 or FABP6 or ENSCHIG00000013216 or LOC100860959 or FABP9 or FABP3 or FABP1 or LOC108633303 or FABP2 or ENSCHIG00000022320 or SLC27A3 or LOC102183983 or FABP7 or SLC27A6 or CD36 or SLC27A4 or SLC27A1 | -
HMR_0431: HMR 0431 | (11Z,14Z)-eicosadienoic acid [cytosol] + ATP [cytosol] + H2O [cytosol] -> (11Z,14Z)-eicosadienoic acid [extracellular] + ADP [cytosol] + H+ [cytosol] + Pi [cytosol] | several | - | ABCA1 | -
HMR_0380: HMR 0380 | (11Z,14Z,17Z)-eicosatrienoic acid [extracellular] -> (11Z,14Z,17Z)-eicosatrienoic acid [cytosol] | several | - | LOC100861279 or FABP6 or ENSCHIG00000013216 or LOC100860959 or FABP9 or FABP3 or FABP1 or LOC108633303 or FABP2 or ENSCHIG00000022320 or SLC27A3 or LOC102183983 or FABP7 or SLC27A6 or CD36 or SLC27A4 or SLC27A1 | -
HMR_0383: HMR 0383 | (11Z,14Z,17Z)-eicosatrienoic acid [cytosol] + ATP [cytosol] + H2O [cytosol] -> (11Z,14Z,17Z)-eicosatrienoic acid [extracellular] + ADP [cytosol] + H+ [cytosol] + Pi [cytosol] | several | - | ABCA1 | -
HMR_0288: HMR 0288 | (13Z)-eicosenoic acid [extracellular] -> (13Z)-eicosenoic acid [cytosol] | several | - | LOC100861279 or FABP6 or ENSCHIG00000013216 or LOC100860959 or FABP9 or FABP3 or FABP1 or LOC108633303 or FABP2 or ENSCHIG00000022320 or SLC27A3 or LOC102183983 or FABP7 or SLC27A6 or CD36 or SLC27A4 or SLC27A1 | -
HMR_0291: HMR 0291 | (13Z)-eicosenoic acid [cytosol] + ATP [cytosol] + H2O [cytosol] -> (13Z)-eicosenoic acid [extracellular] + ADP [cytosol] + H+ [cytosol] + Pi [cytosol] | several | - | ABCA1 | -
HMR_0254: HMR 0254 | (13Z)-octadecenoic acid [extracellular] -> (13Z)-octadecenoic acid [cytosol] | several | - | LOC100861279 or FABP6 or ENSCHIG00000013216 or LOC100860959 or FABP9 or FABP3 or FABP1 or LOC108633303 or FABP2 or ENSCHIG00000022320 or SLC27A3 or LOC102183983 or FABP7 or SLC27A6 or CD36 or SLC27A4 or SLC27A1 | -
HMR_0257: HMR 0257 | (13Z)-octadecenoic acid [cytosol] + ATP [cytosol] + H2O [cytosol] -> (13Z)-octadecenoic acid [extracellular] + ADP [cytosol] + H+ [cytosol] + Pi [cytosol] | several | - | ABCA1 | -
HMR_0432: HMR 0432 | (13Z,16Z)-docosadienoic acid [extracellular] -> (13Z,16Z)-docosadienoic acid [cytosol] | several | - | LOC100861279 or FABP6 or ENSCHIG00000013216 or LOC100860959 or FABP9 or FABP3 or FABP1 or LOC108633303 or FABP2 or ENSCHIG00000022320 or SLC27A3 or LOC102183983 or FABP7 or SLC27A6 or CD36 or SLC27A4 or SLC27A1 | -
HMR_0435: HMR 0435 | (13Z,16Z)-docosadienoic acid [cytosol] + ATP [cytosol] + H2O [cytosol] -> (13Z,16Z)-docosadienoic acid [extracellular] + ADP [cytosol] + H+ [cytosol] + Pi [cytosol] | several | - | ABCA1 | -
HMR_0424 | (4Z,7Z,10Z,13Z,16Z)-DPA [extracellular] -> (4Z,7Z,10Z,13Z,16Z)-DPA [cytosol] | several | - | LOC100861279 or FABP6 or ENSCHIG00000013216 or LOC100860959 or FABP9 or FABP3 or FABP1 or LOC108633303 or FABP2 or ENSCHIG00000022320 or SLC27A3 or LOC102183983 or FABP7 or SLC27A6 or CD36 or SLC27A4 or SLC27A1 | -
HMR_0427: HMR 0427 | (4Z,7Z,10Z,13Z,16Z)-DPA [cytosol] + ATP [cytosol] + H2O [cytosol] -> (4Z,7Z,10Z,13Z,16Z)-DPA [extracellular] + ADP [cytosol] + H+ [cytosol] + Pi [cytosol] | several | - | ABCA1 | -
HMR_0274 | (6Z,9Z)-octadecadienoic acid [extracellular] -> (6Z,9Z)-octadecadienoic acid [cytosol] | several | - | LOC100861279 or FABP6 or ENSCHIG00000013216 or LOC100860959 or FABP9 or FABP3 or FABP1 or LOC108633303 or FABP2 or ENSCHIG00000022320 or SLC27A3 or LOC102183983 or FABP7 or SLC27A6 or CD36 or SLC27A4 or SLC27A1 | -
HMR_0277: HMR 0277 | (6Z,9Z)-octadecadienoic acid [cytosol] + ATP [cytosol] + H2O [cytosol] -> (6Z,9Z)-octadecadienoic acid [extracellular] + ADP [cytosol] + H+ [cytosol] + Pi [cytosol] | several | - | ABCA1 | -
HMR_0420 | (6Z,9Z,12Z,15Z,18Z)-TPA [extracellular] -> (6Z,9Z,12Z,15Z,18Z)-TPA [cytosol] | several | - | LOC100861279 or FABP6 or ENSCHIG00000013216 or LOC100860959 or FABP9 or FABP3 or FABP1 or LOC108633303 or FABP2 or ENSCHIG00000022320 or SLC27A3 or LOC102183983 or FABP7 or SLC27A6 or CD36 or SLC27A4 or SLC27A1 | -
HMR_0423: HMR 0423 | (6Z,9Z,12Z,15Z,18Z)-TPA [cytosol] + ATP [cytosol] + H2O [cytosol] -> (6Z,9Z,12Z,15Z,18Z)-TPA [extracellular] + ADP [cytosol] + H+ [cytosol] + Pi [cytosol] | several | - | ABCA1 | -
HMR_0372 | (6Z,9Z,12Z,15Z,18Z,21Z)-THA [extracellular] -> (6Z,9Z,12Z,15Z,18Z,21Z)-THA [cytosol] | several | - | LOC100861279 or FABP6 or ENSCHIG00000013216 or LOC100860959 or FABP9 or FABP3 or FABP1 or LOC108633303 or FABP2 or ENSCHIG00000022320 or SLC27A3 or LOC102183983 or FABP7 or SLC27A6 or CD36 or SLC27A4 or SLC27A1 | -
HMR_0375: HMR 0375 | (6Z,9Z,12Z,15Z,18Z,21Z)-THA [cytosol] + ATP [cytosol] + H2O [cytosol] -> (6Z,9Z,12Z,15Z,18Z,21Z)-THA [extracellular] + ADP [cytosol] + H+ [cytosol] + Pi [cytosol] | several | - | ABCA1 | -
HMR_0270: HMR 0270 | (7Z)-octadecenoic acid [extracellular] -> (7Z)-octadecenoic acid [cytosol] | several | - | LOC100861279 or FABP6 or ENSCHIG00000013216 or LOC100860959 or FABP9 or FABP3 or FABP1 or LOC108633303 or FABP2 or ENSCHIG00000022320 or SLC27A3 or LOC102183983 or FABP7 or SLC27A6 or CD36 or SLC27A4 or SLC27A1 | -
HMR_0273: HMR 0273 | (7Z)-octadecenoic acid [cytosol] + ATP [cytosol] + H2O [cytosol] -> (7Z)-octadecenoic acid [extracellular] + ADP [cytosol] + H+ [cytosol] + Pi [cytosol] | several | - | ABCA1 | -
HMR_0203: HMR 0203 | (7Z)-tetradecenoic acid [extracellular] -> (7Z)-tetradecenoic acid [cytosol] | several | - | LOC100861279 or FABP6 or ENSCHIG00000013216 or LOC100860959 or FABP9 or FABP3 or FABP1 or LOC108633303 or FABP2 or ENSCHIG00000022320 or SLC27A3 or LOC102183983 or FABP7 or SLC27A6 or CD36 or SLC27A4 or SLC27A1 | -
HMR_0207: HMR 0207 | (7Z)-tetradecenoic acid [cytosol] + ATP [cytosol] + H2O [cytosol] -> (7Z)-tetradecenoic acid [extracellular] + ADP [cytosol] + H+ [cytosol] + Pi [cytosol] | several | - | ABCA1 | -
HMR_0199 | (9E)-tetradecenoic acid [extracellular] -> (9E)-tetradecenoic acid [cytosol] | several | - | LOC100861279 or FABP6 or ENSCHIG00000013216 or LOC100860959 or FABP9 or FABP3 or FABP1 or LOC108633303 or FABP2 or ENSCHIG00000022320 or SLC27A3 or LOC102183983 or FABP7 or SLC27A6 or CD36 or SLC27A4 or SLC27A1 | -
HMR_0202 | (9E)-tetradecenoic acid [cytosol] + ATP [cytosol] + H2O [cytosol] -> (9E)-tetradecenoic acid [extracellular] + ADP [cytosol] + H+ [cytosol] + Pi [cytosol] | several | - | ABCA1 | -
HMR_0416 | (9Z,12Z,15Z,18Z)-TTA [extracellular] -> (9Z,12Z,15Z,18Z)-TTA [cytosol] | several | - | LOC100861279 or FABP6 or ENSCHIG00000013216 or LOC100860959 or FABP9 or FABP3 or FABP1 or LOC108633303 or FABP2 or ENSCHIG00000022320 or SLC27A3 or LOC102183983 or FABP7 or SLC27A6 or CD36 or SLC27A4 or SLC27A1 | -
HMR_0419: HMR 0419 | (9Z,12Z,15Z,18Z)-TTA [cytosol] + ATP [cytosol] + H2O [cytosol] -> (9Z,12Z,15Z,18Z)-TTA [extracellular] + ADP [cytosol] + H+ [cytosol] + Pi [cytosol] | several | - | ABCA1 | -
HMR_0368 | (9Z,12Z,15Z,18Z,21Z)-TPA [extracellular] -> (9Z,12Z,15Z,18Z,21Z)-TPA [cytosol] | several | - | LOC100861279 or FABP6 or ENSCHIG00000013216 or LOC100860959 or FABP9 or FABP3 or FABP1 or LOC108633303 or FABP2 or ENSCHIG00000022320 or SLC27A3 or LOC102183983 or FABP7 or SLC27A6 or CD36 or SLC27A4 or SLC27A1 | -
HMR_0371: HMR 0371 | (9Z,12Z,15Z,18Z,21Z)-TPA [cytosol] + ATP [cytosol] + H2O [cytosol] -> (9Z,12Z,15Z,18Z,21Z)-TPA [extracellular] + ADP [cytosol] + H+ [cytosol] + Pi [cytosol] | several | - | ABCA1 | -
HMR_0388: HMR 0388 | 10,13,16,19-docosatetraenoic acid [extracellular] -> 10,13,16,19-docosatetraenoic acid [cytosol] | several | - | LOC100861279 or FABP6 or ENSCHIG00000013216 or LOC100860959 or FABP9 or FABP3 or FABP1 or LOC108633303 or FABP2 or ENSCHIG00000022320 or SLC27A3 or LOC102183983 or FABP7 or SLC27A6 or CD36 or SLC27A4 or SLC27A1 | -
HMR_0391: HMR 0391 | 10,13,16,19-docosatetraenoic acid [cytosol] + ATP [cytosol] + H2O [cytosol] -> 10,13,16,19-docosatetraenoic acid [extracellular] + ADP [cytosol] + H+ [cytosol] + Pi [cytosol] | several | - | ABCA1 | -
HMR_0436: HMR 0436 | 10,13,16-docosatriynoic acid [extracellular] -> 10,13,16-docosatriynoic acid [cytosol] | several | - | LOC100861279 or FABP6 or ENSCHIG00000013216 or LOC100860959 or FABP9 or FABP3 or FABP1 or LOC108633303 or FABP2 or ENSCHIG00000022320 or SLC27A3 or LOC102183983 or FABP7 or SLC27A6 or CD36 or SLC27A4 or SLC27A1 | -
HMR_0439: HMR 0439 | 10,13,16-docosatriynoic acid [cytosol] + ATP [cytosol] + H2O [cytosol] -> 10,13,16-docosatriynoic acid [extracellular] + ADP [cytosol] + H+ [cytosol] + Pi [cytosol] | several | - | ABCA1 | -
HMR_0392: HMR 0392 | 12,15,18,21-tetracosatetraenoic acid [extracellular] -> 12,15,18,21-tetracosatetraenoic acid [cytosol] | several | - | LOC100861279 or FABP6 or ENSCHIG00000013216 or LOC100860959 or FABP9 or FABP3 or FABP1 or LOC108633303 or FABP2 or ENSCHIG00000022320 or SLC27A3 or LOC102183983 or FABP7 or SLC27A6 or CD36 or SLC27A4 or SLC27A1 | -
HMR_0395: HMR 0395 | 12,15,18,21-tetracosatetraenoic acid [cytosol] + ATP [cytosol] + H2O [cytosol] -> 12,15,18,21-tetracosatetraenoic acid [extracellular] + ADP [cytosol] + H+ [cytosol] + Pi [cytosol] | several | - | ABCA1 | -
HMR_0384: HMR 0384 | 13,16,19-docosatrienoic acid [extracellular] -> 13,16,19-docosatrienoic acid [cytosol] | several | - | LOC100861279 or FABP6 or ENSCHIG00000013216 or LOC100860959 or FABP9 or FABP3 or FABP1 or LOC108633303 or FABP2 or ENSCHIG00000022320 or SLC27A3 or LOC102183983 or FABP7 or SLC27A6 or CD36 or SLC27A4 or SLC27A1 | -
HMR_0387: HMR 0387 | 13,16,19-docosatrienoic acid [cytosol] + ATP [cytosol] + H2O [cytosol] -> 13,16,19-docosatrienoic acid [extracellular] + ADP [cytosol] + H+ [cytosol] + Pi [cytosol] | several | - | ABCA1 | -
HMR_0232: HMR 0232 | 7-palmitoleic acid [extracellular] -> 7-palmitoleic acid [cytosol] | several | - | LOC100861279 or FABP6 or ENSCHIG00000013216 or LOC100860959 or FABP9 or FABP3 or FABP1 or LOC108633303 or FABP2 or ENSCHIG00000022320 or SLC27A3 or LOC102183983 or FABP7 or SLC27A6 or CD36 or SLC27A4 or SLC27A1 | -
HMR_0235: HMR 0235 | 7-palmitoleic acid [cytosol] + ATP [cytosol] + H2O [cytosol] -> 7-palmitoleic acid [extracellular] + ADP [cytosol] + H+ [cytosol] + Pi [cytosol] | several | - | ABCA1 | -
HMR_0300: HMR 0300 | 8,11-eicosadienoic acid [extracellular] -> 8,11-eicosadienoic acid [cytosol] | several | - | LOC100861279 or FABP6 or ENSCHIG00000013216 or LOC100860959 or FABP9 or FABP3 or FABP1 or LOC108633303 or FABP2 or ENSCHIG00000022320 or SLC27A3 or LOC102183983 or FABP7 or SLC27A6 or CD36 or SLC27A4 or SLC27A1 | -
HMR_0303: HMR 0303 | 8,11-eicosadienoic acid [cytosol] + ATP [cytosol] + H2O [cytosol] -> 8,11-eicosadienoic acid [extracellular] + ADP [cytosol] + H+ [cytosol] + Pi [cytosol] | several | - | ABCA1 | -
HMR_0296: HMR 0296 | 9-eicosenoic acid [extracellular] -> 9-eicosenoic acid [cytosol] | several | - | LOC100861279 or FABP6 or ENSCHIG00000013216 or LOC100860959 or FABP9 or FABP3 or FABP1 or LOC108633303 or FABP2 or ENSCHIG00000022320 or SLC27A3 or LOC102183983 or FABP7 or SLC27A6 or CD36 or SLC27A4 or SLC27A1 | -
HMR_0299: HMR 0299 | 9-eicosenoic acid [cytosol] + ATP [cytosol] + H2O [cytosol] -> 9-eicosenoic acid [extracellular] + ADP [cytosol] + H+ [cytosol] + Pi [cytosol] | several | - | ABCA1 | -
HMR_0244: HMR 0244 | 9-heptadecylenic acid [extracellular] -> 9-heptadecylenic acid [cytosol] | several | - | LOC100861279 or FABP6 or ENSCHIG00000013216 or LOC100860959 or FABP9 or FABP3 or FABP1 or LOC108633303 or FABP2 or ENSCHIG00000022320 or SLC27A3 or LOC102183983 or FABP7 or SLC27A6 or CD36 or SLC27A4 or SLC27A1 | -
HMR_0247: HMR 0247 | 9-heptadecylenic acid [cytosol] + ATP [cytosol] + H2O [cytosol] -> 9-heptadecylenic acid [extracellular] + ADP [cytosol] + H+ [cytosol] + Pi [cytosol] | several | - | ABCA1 | -
HMR_0412 | adrenic acid [extracellular] -> adrenic acid [cytosol] | several | - | LOC100861279 or FABP6 or ENSCHIG00000013216 or LOC100860959 or FABP9 or FABP3 or FABP1 or LOC108633303 or FABP2 or ENSCHIG00000022320 or SLC27A3 or LOC102183983 or FABP7 or SLC27A6 or CD36 or SLC27A4 or SLC27A1 | -
HMR_0415: HMR 0415 | adrenic acid [cytosol] + ATP [cytosol] + H2O [cytosol] -> ADP [cytosol] + adrenic acid [extracellular] + H+ [cytosol] + Pi [cytosol] | several | - | ABCA1 | -
HMR_8944 | adrenic acid [extracellular] + Na+ [extracellular] -> adrenic acid [cytosol] + Na+ [cytosol] | several | 6.2.1.- | SLC27A3 or SLC27A6 or SLC27A4 or SLC27A1 | -
HMR_0312 | behenic acid [extracellular] -> behenic acid [cytosol] | several | - | LOC100861279 or FABP6 or ENSCHIG00000013216 or LOC100860959 or FABP9 or FABP3 or FABP1 or LOC108633303 or FABP2 or ENSCHIG00000022320 or SLC27A3 or LOC102183983 or FABP7 or SLC27A6 or CD36 or SLC27A4 or SLC27A1 | -
HMR_0317: HMR 0317 | ATP [cytosol] + behenic acid [cytosol] + H2O [cytosol] -> ADP [cytosol] + behenic acid [extracellular] + H+ [cytosol] + Pi [cytosol] | several | - | ABCA1 | -
HMR_0340 | cerotic acid [extracellular] -> cerotic acid [cytosol] | several | - | LOC100861279 or FABP6 or ENSCHIG00000013216 or LOC100860959 or FABP9 or FABP3 or FABP1 or LOC108633303 or FABP2 or ENSCHIG00000022320 or SLC27A3 or LOC102183983 or FABP7 or SLC27A6 or CD36 or SLC27A4 or SLC27A1 | -
HMR_0343: HMR 0343 | ATP [cytosol] + cerotic acid [cytosol] + H2O [cytosol] -> ADP [cytosol] + cerotic acid [extracellular] + H+ [cytosol] + Pi [cytosol] | several | - | ABCA1 | -
HMR_0322: HMR 0322 | cis-cetoleic acid [extracellular] -> cis-cetoleic acid [cytosol] | several | - | LOC100861279 or FABP6 or ENSCHIG00000013216 or LOC100860959 or FABP9 or FABP3 or FABP1 or LOC108633303 or FABP2 or ENSCHIG00000022320 or SLC27A3 or LOC102183983 or FABP7 or SLC27A6 or CD36 or SLC27A4 or SLC27A1 | -
HMR_0325: HMR 0325 | ATP [cytosol] + cis-cetoleic acid [cytosol] + H2O [cytosol] -> ADP [cytosol] + cis-cetoleic acid [extracellular] + H+ [cytosol] + Pi [cytosol] | several | - | ABCA1 | -
HMR_0318 | cis-erucic acid [extracellular] -> cis-erucic acid [cytosol] | several | - | LOC100861279 or FABP6 or ENSCHIG00000013216 or LOC100860959 or FABP9 or FABP3 or FABP1 or LOC108633303 or FABP2 or ENSCHIG00000022320 or SLC27A3 or LOC102183983 or FABP7 or SLC27A6 or CD36 or SLC27A4 or SLC27A1 | -
HMR_0321: HMR 0321 | ATP [cytosol] + cis-erucic acid [cytosol] + H2O [cytosol] -> ADP [cytosol] + cis-erucic acid [extracellular] + H+ [cytosol] + Pi [cytosol] | several | - | ABCA1 | -
HMR_0292: HMR 0292 | cis-gondoic acid [extracellular] -> cis-gondoic acid [cytosol] | several | - | LOC100861279 or FABP6 or ENSCHIG00000013216 or LOC100860959 or FABP9 or FABP3 or FABP1 or LOC108633303 or FABP2 or ENSCHIG00000022320 or SLC27A3 or LOC102183983 or FABP7 or SLC27A6 or CD36 or SLC27A4 or SLC27A1 | -
HMR_0295 | ATP [cytosol] + cis-gondoic acid [cytosol] + H2O [cytosol] -> ADP [cytosol] + cis-gondoic acid [extracellular] + H+ [cytosol] + Pi [cytosol] | several | - | ABCA1 | -
CE2510ABCt: Transport of 11-Cis-Eicosenoate, Active | ATP [cytosol] + cis-gondoic acid [extracellular] + H2O [cytosol] -> ADP [cytosol] + cis-gondoic acid [cytosol] + H+ [cytosol] + Pi [cytosol] | several | - | SLC27A5 or SLC27A2 or SLC27A3 or SLC27A6 or SLC27A4 or SLC27A1 | 16868315, 17901542, 17495600
HMR_0258 | cis-vaccenic acid [extracellular] -> cis-vaccenic acid [cytosol] | several | - | LOC100861279 or FABP6 or ENSCHIG00000013216 or LOC100860959 or FABP9 or FABP3 or FABP1 or LOC108633303 or FABP2 or ENSCHIG00000022320 or SLC27A3 or LOC102183983 or FABP7 or SLC27A6 or CD36 or SLC27A4 or SLC27A1 | -
HMR_0261: HMR 0261 | ATP [cytosol] + cis-vaccenic acid [cytosol] + H2O [cytosol] -> ADP [cytosol] + cis-vaccenic acid [extracellular] + H+ [cytosol] + Pi [cytosol] | several | - | ABCA1 | -
HMR_0376 | DHA [extracellular] -> DHA [cytosol] | several | - | LOC100861279 or FABP6 or ENSCHIG00000013216 or LOC100860959 or FABP9 or FABP3 or FABP1 or LOC108633303 or FABP2 or ENSCHIG00000022320 or SLC27A3 or LOC102183983 or FABP7 or SLC27A6 or CD36 or SLC27A4 or SLC27A1 | -
HMR_0379 | ATP [cytosol] + DHA [cytosol] + H2O [cytosol] -> ADP [cytosol] + DHA [extracellular] + H+ [cytosol] + Pi [cytosol] | several | - | ABCA1 | -
HMR_8945 | DHA [extracellular] + Na+ [extracellular] -> DHA [cytosol] + Na+ [cytosol] | several | 6.2.1.- | SLC27A3 or SLC27A6 or SLC27A4 or SLC27A1 | -
HMR_0364 | DPA [extracellular] -> DPA [cytosol] | several | - | LOC100861279 or FABP6 or ENSCHIG00000013216 or LOC100860959 or FABP9 or FABP3 or FABP1 or LOC108633303 or FABP2 or ENSCHIG00000022320 or SLC27A3 or LOC102183983 or FABP7 or SLC27A6 or CD36 or SLC27A4 or SLC27A1 | -
HMR_0367: HMR 0367 | ATP [cytosol] + DPA [cytosol] + H2O [cytosol] -> ADP [cytosol] + DPA [extracellular] + H+ [cytosol] + Pi [cytosol] | several | - | ABCA1 | -
HMR_0282 | eicosanoate [extracellular] -> eicosanoate [cytosol] | several | - | LOC100861279 or FABP6 or ENSCHIG00000013216 or LOC100860959 or FABP9 or FABP3 or FABP1 or LOC108633303 or FABP2 or ENSCHIG00000022320 or SLC27A3 or LOC102183983 or FABP7 or SLC27A6 or CD36 or SLC27A4 or SLC27A1 | -
HMR_0287: HMR 0287 | ATP [cytosol] + eicosanoate [cytosol] + H2O [cytosol] -> ADP [cytosol] + eicosanoate [extracellular] + H+ [cytosol] + Pi [cytosol] | several | - | ABCA1 | -
HMR_8942 | eicosanoate [extracellular] + Na+ [extracellular] -> eicosanoate [cytosol] + Na+ [cytosol] | several | 6.2.1.- | SLC27A3 or SLC27A6 or SLC27A4 or SLC27A1 | -
ARACHFATPc: Uptake of Arachidate | ATP [cytosol] + CoA [cytosol] + eicosanoate [extracellular] -> AMP [cytosol] + eicosanoyl-CoA [cytosol] + PPi [cytosol] | several | - | - | 10518211, 20086080, 12856180
ARACHCOAtx: Fatty Acid Intracellular Transport | eicosanoyl-CoA [cytosol] <-> eicosanoyl-CoA [peroxisome] | several | - | - | -
HMR_0266 | elaidate [extracellular] -> elaidate [cytosol] | several | - | LOC100861279 or FABP6 or ENSCHIG00000013216 or LOC100860959 or FABP9 or FABP3 or FABP1 or LOC108633303 or FABP2 or ENSCHIG00000022320 or SLC27A3 or LOC102183983 or FABP7 or SLC27A6 or CD36 or SLC27A4 or SLC27A1 | 12856180, 12883891, 11023036, 1554704, 18021224, 4553030, 793184, 8725559, 8781017, 12739169
HMR_0269 | ATP [cytosol] + elaidate [cytosol] + H2O [cytosol] -> ADP [cytosol] + elaidate [extracellular] + H+ [cytosol] + Pi [cytosol] | several | - | ABCA1 | 16858612
HMR_0360 | EPA [extracellular] -> EPA [cytosol] | several | - | LOC100861279 or FABP6 or ENSCHIG00000013216 or LOC100860959 or FABP9 or FABP3 or FABP1 or LOC108633303 or FABP2 or ENSCHIG00000022320 or SLC27A3 or LOC102183983 or FABP7 or SLC27A6 or CD36 or SLC27A4 or SLC27A1 | -
HMR_0363: HMR 0363 | ATP [cytosol] + EPA [cytosol] + H2O [cytosol] -> ADP [cytosol] + EPA [extracellular] + H+ [cytosol] + Pi [cytosol] | several | - | ABCA1 | -
HMR_2575 | EPA [cytosol] <-> EPA [peroxisome] | several | - | - | -
HMR_2564 | EPA [cytosol] <-> EPA [nucleus] | several | - | - | -
HMR_2585: Prostaglandin-Endoperoxide Synthase | EPA + H+ + NADPH + O2 -> (18R)-HEPE + H2O + NADP+ | cytosol | 1.14.99.1 | PTGS1 or PTGS2 | -
CE7090te: Transport (ATP-Dependent) into Extracellular Space | (18R)-HEPE [cytosol] + ATP [cytosol] + H2O [cytosol] -> ADP [cytosol] + H+ [cytosol] + Pi [cytosol] + (18R)-HEPE [extracellular] | several | 3.6.3.44 | ABCC1 or ENSCHIG00000016633 | 18353444, 23945567
HMR_2569: HMR 2569 | EPA [cytosol] <-> EPA [endoplasmic reticulum] | several | - | - | -
HMR_0308: HMR 0308 | henicosanoic acid [extracellular] -> henicosanoic acid [cytosol] | several | - | LOC100861279 or FABP6 or ENSCHIG00000013216 or LOC100860959 or FABP9 or FABP3 or FABP1 or LOC108633303 or FABP2 or ENSCHIG00000022320 or SLC27A3 or LOC102183983 or FABP7 or SLC27A6 or CD36 or SLC27A4 or SLC27A1 | -
HMR_0311: HMR 0311 | ATP [cytosol] + H2O [cytosol] + henicosanoic acid [cytosol] -> ADP [cytosol] + H+ [cytosol] + henicosanoic acid [extracellular] + Pi [cytosol] | several | - | ABCA1 | -
HMR_0187 | lauric acid [extracellular] -> lauric acid [cytosol] | several | - | LOC100861279 or FABP6 or ENSCHIG00000013216 or LOC100860959 or FABP9 or FABP3 or FABP1 or LOC108633303 or FABP2 or ENSCHIG00000022320 or SLC27A3 or LOC102183983 or FABP7 or SLC27A6 or CD36 or SLC27A4 or SLC27A1 | 12856180, 12883891, 11023036, 1554704, 18021224, 4553030, 793184, 8725559, 8781017, 12739169
HMR_0190 | ATP [cytosol] + H2O [cytosol] + lauric acid [cytosol] -> ADP [cytosol] + H+ [cytosol] + lauric acid [extracellular] + Pi [cytosol] | several | - | LOC102184245 or CA6 or CA12 or CA5A or AP1G1 or NAE1 or CA3 or ENSCHIG00000014494 or LOC102174762 or LOC102175315 or CA5B or CA8 or CA9 or LOC108637506 or CA7 or LOC108635248 or CA14 or ABCA1 or LOC106502860 or ENSCHIG00000025153 or CA4 | 16858612
HMR_0330 | lignocerate [extracellular] -> lignocerate [cytosol] | several | - | LOC100861279 or FABP6 or ENSCHIG00000013216 or LOC100860959 or FABP9 or FABP3 or FABP1 or LOC108633303 or FABP2 or ENSCHIG00000022320 or SLC27A3 or LOC102183983 or FABP7 or SLC27A6 or CD36 or SLC27A4 or SLC27A1 | 12856180, 12883891, 11023036, 1554704, 18021224, 4553030, 793184, 8725559, 8781017, 12739169
HMR_0335 | ATP [cytosol] + H2O [cytosol] + lignocerate [cytosol] -> ADP [cytosol] + H+ [cytosol] + lignocerate [extracellular] + Pi [cytosol] | several | - | ABCA1 | 16858612
HMR_8946 | lignocerate [extracellular] + Na+ [extracellular] -> lignocerate [cytosol] + Na+ [cytosol] | several | 6.2.1.- | SLC27A3 or SLC27A6 or SLC27A4 or SLC27A1 | -
LGNCFATPtc: Lignocerate Transport by FATP | ATP [cytosol] + CoA [cytosol] + lignocerate [extracellular] -> AMP [cytosol] + PPi [cytosol] + tetracosanoyl-CoA [cytosol] | several | - | SLC27A2 or SLC27A1 | -
HMR_3019 | tetracosanoyl-CoA [cytosol] <-> tetracosanoyl-CoA [peroxisome] | several | - | ABCD1 | -
LGNCCOAtcx: Transport of Lignocericyl Coenzyme A from Cytosol to Peroxisome. | ATP [cytosol] + H2O [cytosol] + tetracosanoyl-CoA [cytosol] -> ADP [cytosol] + H+ [cytosol] + Pi [cytosol] + tetracosanoyl-CoA [peroxisome] | several | - | ABCD2 and ABCD1 | 17039367, 11248239, 18854420
HMR_0396 | linoleate [extracellular] -> linoleate [cytosol] | several | - | LOC100861279 or FABP6 or ENSCHIG00000013216 or LOC100860959 or FABP9 or FABP3 or FABP1 or LOC108633303 or FABP2 or ENSCHIG00000022320 or SLC27A3 or LOC102183983 or FABP7 or SLC27A6 or CD36 or SLC27A4 or SLC27A1 | 12883891, 12856180, 11023036, 1554704, 18021224, 4553030, 793184, 8725559, 8781017, 12739169
HMR_0399 | ATP [cytosol] + H2O [cytosol] + linoleate [cytosol] -> ADP [cytosol] + H+ [cytosol] + linoleate [extracellular] + Pi [cytosol] | several | - | ABCA1 | 16858612
LINOFATPtc: Uptake of Linoleic Acid | ATP [cytosol] + CoA [cytosol] + linoleate [extracellular] -> AMP [cytosol] + linoleoyl-CoA [cytosol] + PPi [cytosol] | several | - | SLC27A4 | 10518211, 20086080, 12856180
HMR_3013 | ATP [cytosol] + H2O [cytosol] + linoleoyl-CoA [cytosol] -> ADP [cytosol] + H+ [cytosol] + linoleoyl-CoA [peroxisome] + Pi [cytosol] | several | - | L1CAM or PDZD4 or SRPK3 or PNCK or SSR4 or PLXNB3 or BCAP31 or DUSP9 or IDH3G or ABCD1 or SLC6A8 | 18619829
r1318: Transport Reaction | linoleoyl-CoA [cytosol] <-> linoleoyl-CoA [endoplasmic reticulum] | several | 2.3.1.15 | - | 17466261
HMR_0236 | margaric acid [extracellular] -> margaric acid [cytosol] | several | - | LOC100861279 or FABP6 or ENSCHIG00000013216 or LOC100860959 or FABP9 or FABP3 or FABP1 or LOC108633303 or FABP2 or ENSCHIG00000022320 or SLC27A3 or LOC102183983 or FABP7 or SLC27A6 or CD36 or SLC27A4 or SLC27A1 | -
HMR_0239: HMR 0239 | ATP [cytosol] + H2O [cytosol] + margaric acid [cytosol] -> ADP [cytosol] + H+ [cytosol] + margaric acid [extracellular] + Pi [cytosol] | several | - | ABCA1 | -
HMR_0304: HMR 0304 | mead acid [extracellular] -> mead acid [cytosol] | several | - | LOC100861279 or FABP6 or ENSCHIG00000013216 or LOC100860959 or FABP9 or FABP3 or FABP1 or LOC108633303 or FABP2 or ENSCHIG00000022320 or SLC27A3 or LOC102183983 or FABP7 or SLC27A6 or CD36 or SLC27A4 or SLC27A1 | -
HMR_0307: HMR 0307 | ATP [cytosol] + H2O [cytosol] + mead acid [cytosol] -> ADP [cytosol] + H+ [cytosol] + mead acid [extracellular] + Pi [cytosol] | several | - | ABCA1 | -
HMR_0195 | myristic acid [extracellular] -> myristic acid [cytosol] | several | - | LOC100861279 or FABP6 or ENSCHIG00000013216 or LOC100860959 or FABP9 or FABP3 or FABP1 or LOC108633303 or FABP2 or ENSCHIG00000022320 or SLC27A3 or LOC102183983 or FABP7 or SLC27A6 or CD36 or SLC27A4 or SLC27A1 | 12856180, 12883891, 11023036, 1554704, 18021224, 4553030, 793184, 8725559, 8781017, 12739169
HMR_0198 | ATP [cytosol] + H2O [cytosol] + myristic acid [cytosol] -> ADP [cytosol] + H+ [cytosol] + myristic acid [extracellular] + Pi [cytosol] | several | - | ABCA1 | 16858612
TTDCAFATPc: Uptake of Hexadecanoate | ATP [cytosol] + CoA [cytosol] + myristic acid [extracellular] -> AMP [cytosol] + myristoyl-CoA [cytosol] + PPi [cytosol] | several | - | - | 10518211, 20086080, 12856180
HMR_0017: HMR 0017 | SMCFA-blood-pool -> 0.125 butyrate + 0.125 decanoic acid + 0.125 heptylic acid + 0.125 hexanoic acid + 0.125 nonanoic acid + 0.125 octanoic acid + 0.125 undecylic acid + 0.125 valeric acid | extracellular | - | - | -
HMR_0179 | decanoic acid [extracellular] <-> decanoic acid [cytosol] | several | - | LOC100861279 or FABP6 or ENSCHIG00000013216 or LOC100860959 or FABP9 or FABP3 or FABP1 or LOC108633303 or FABP2 or ENSCHIG00000022320 or SLC27A3 or LOC102183983 or FABP7 or SLC27A6 or CD36 or SLC27A4 or SLC27A1 | 12856180, 12883891, 11023036, 1554704, 18021224, 4553030, 793184, 8725559, 8781017, 12739169
r1527: ATP-Binding Cassette (ABC) Tcdb:3.A.1.211.1 | ATP [cytosol] + decanoic acid [cytosol] + H2O [cytosol] -> ADP [cytosol] + decanoic acid [extracellular] + H+ [cytosol] + Pi [cytosol] | several | 1.3.1.27 | ABCA1 | 16858612
HMR_0170: HMR 0170 | heptylic acid [extracellular] <-> heptylic acid [cytosol] | several | - | LOC100861279 or FABP6 or ENSCHIG00000013216 or LOC100860959 or FABP9 or FABP3 or FABP1 or LOC108633303 or FABP2 or ENSCHIG00000022320 or SLC27A3 or LOC102183983 or FABP7 or SLC27A6 or CD36 or SLC27A4 or SLC27A1 | -
HMR_0167: HMR 0167 | hexanoic acid [extracellular] <-> hexanoic acid [cytosol] | several | - | LOC100861279 or FABP6 or ENSCHIG00000013216 or LOC100860959 or FABP9 or FABP3 or FABP1 or LOC108633303 or FABP2 or ENSCHIG00000022320 or SLC27A3 or LOC102183983 or FABP7 or SLC27A6 or CD36 or SLC27A4 or SLC27A1 | -
HMR_0176: HMR 0176 | nonanoic acid [extracellular] <-> nonanoic acid [cytosol] | several | - | LOC100861279 or FABP6 or ENSCHIG00000013216 or LOC100860959 or FABP9 or FABP3 or FABP1 or LOC108633303 or FABP2 or ENSCHIG00000022320 or SLC27A3 or LOC102183983 or FABP7 or SLC27A6 or CD36 or SLC27A4 or SLC27A1 | -
HMR_0173 | octanoic acid [extracellular] <-> octanoic acid [cytosol] | several | - | LOC100861279 or FABP6 or ENSCHIG00000013216 or LOC100860959 or FABP9 or FABP3 or FABP1 or LOC108633303 or FABP2 or ENSCHIG00000022320 or SLC27A3 or LOC102183983 or FABP7 or SLC27A6 or CD36 or SLC27A4 or SLC27A1 | -
HMR_0183: HMR 0183 | undecylic acid [extracellular] <-> undecylic acid [cytosol] | several | - | LOC100861279 or FABP6 or ENSCHIG00000013216 or LOC100860959 or FABP9 or FABP3 or FABP1 or LOC108633303 or FABP2 or ENSCHIG00000022320 or SLC27A3 or LOC102183983 or FABP7 or SLC27A6 or CD36 or SLC27A4 or SLC27A1 | -
HMR_0164: HMR 0164 | valeric acid [extracellular] <-> valeric acid [cytosol] | several | - | LOC100861279 or FABP6 or ENSCHIG00000013216 or LOC100860959 or FABP9 or FABP3 or FABP1 or LOC108633303 or FABP2 or ENSCHIG00000022320 or SLC27A3 or LOC102183983 or FABP7 or SLC27A6 or CD36 or SLC27A4 or SLC27A1 | -
HMR_0440 | phytanic acid [extracellular] -> phytanic acid [cytosol] | several | - | - | -
HMR_3478: HMR 3478 | phytanic acid [cytosol] -> phytanic acid [peroxisome] | several | - | - | -
HMR_0470 | ATP [cytosol] + bile-PC pool [cytosol] + H2O [cytosol] -> ADP [cytosol] + bile-PC pool [extracellular] + H+ [cytosol] + Pi [cytosol] | several | - | ABCB4 | 12663868, 16622704, 17404808
HMR_0770: HMR 0770 | glucosylceramide pool [cytosol] <-> glucosylceramide pool [extracellular] | several | - | GLTP | -
GLUSIDEtg: Endocytosis of Glucosylceramide | ATP [Golgi apparatus] + glucosylceramide pool [extracellular] + H2O [Golgi apparatus] -> ADP [Golgi apparatus] + glucosylceramide pool [Golgi apparatus] + H+ [Golgi apparatus] + Pi [Golgi apparatus] | several | - | - | -
HMR_8146 | glucosylceramide pool [cytosol] <-> glucosylceramide pool [Golgi apparatus] | several | - | CERT1 | -
GLUSIDEte: Vesicle Transport of Glucosylceramide from Golgi to Extracellular | glucosylceramide pool [Golgi apparatus] -> glucosylceramide pool [extracellular] | several | - | - | -
GLUSIDEtl: Endocytosis of Glucosylceramide | ATP [lysosome] + glucosylceramide pool [extracellular] + H2O [lysosome] -> ADP [lysosome] + glucosylceramide pool [lysosome] + H+ [lysosome] + Pi [lysosome] | several | - | - | -